Pentose and glucuronate interconversions - Agathobaculum sp. NTUH-O15-33
KEGG pathway agat00040
Organism: Agathobaculum sp. NTUH-O15-33 (Prokaryotes > Bacteria > Clostridia > Agathobaculum)
Genes are placed on KEGG's reference pathway by orthology. The organism may not use every step.
Class: Metabolism > Carbohydrate metabolism

Reactions
- UDP-glucose <=> UDP-glucuronate. UDP-glucose + H2O + 2 NAD+ <=> UDP-glucuronate + 2 NADH + 2 H+ (R00286, EC 1.1.1.22). Catalysed by UDPglucose 6-dehydrogenase: RWV98_12500.
- Xylitol <=> D-Xylulose. Xylitol + NAD+ <=> D-Xylulose + NADH + H+ (R01896, EC 1.1.1.14). Catalysed by L-iditol 2-dehydrogenase: RWV98_00995, RWV98_11735, RWV98_12635.
- D-Xylulose <=> D-Xylulose 5-phosphate. ATP + D-Xylulose <=> ADP + D-Xylulose 5-phosphate (R01639, EC 2.7.1.17). Catalysed by xylulokinase: xylB (RWV98_05085), RWV98_16980.
- D-Fructuronate <=> D-Mannonate. D-Mannonate + NAD+ <=> D-Fructuronate + NADH + H+ (R02454, EC 1.1.1.57). Catalysed by fructuronate reductase: RWV98_09245.
- L-Gulonate <=> D-Fructuronate. L-Gulonate + NAD+ <=> D-Fructuronate + NADH + H+ (R10848, EC 1.1.1.380). Catalysed by L-gulonate 5-dehydrogenase: RWV98_13120.
- D-Xylulose <=> D-Lyxose (R01898, EC 5.3.1.15). Catalysed by D-lyxose ketol-isomerase: RWV98_13035.
- 2-Dehydro-3-deoxy-D-gluconate <=> (4S)-4,6-Dihydroxy-2,5-dioxohexanoate. 2-Dehydro-3-deoxy-D-gluconate + NAD+ <=> (4S)-4,6-Dihydroxy-2,5-dioxohexanoate + NADH + H+ (R01542, EC 1.1.1.127). Catalysed by 2-dehydro-3-deoxy-D-gluconate 5-dehydrogenase: RWV98_11660.
- D-Ribulose 5-phosphate <=> D-Xylulose 5-phosphate (R01529, EC 5.1.3.1). Catalysed by ribulose-phosphate 3-epimerase: rpe (RWV98_09145), RWV98_11670.
